Flagellar assembly - Rhizosphaericola mali
KEGG pathway arac02040
Organism: Rhizosphaericola mali (Prokaryotes > Bacteria > Bacteroidota > Rhizosphaericola)
Derived from the reference map by orthology, which does not show that the pathway is active here.
Class: Cellular Processes > Cell motility

Genes
- E0W69_010360: OmpA family protein [K02557]
- E0W69_013865: RNA polymerase sigma factor RpoD/SigA [K03086]
- rpoN (E0W69_008210): RNA polymerase factor sigma-54 [K03092]
